16S rRNA modification in Phocaeicola salanitronis DSM 18170

Genome GCF_000190575.1 (Bacteroidota); 10 of 16 orthologous groups present.

- RsmA, 16S rRNA A1518 and A1519 N6-dimethyltransferase RsmA/KsgA/DIM1 (COG0030; EC 2.1.1.182): BACSA_RS08120 (WP_013617628.1, 263 aa), BACSA_RS12895 (WP_004295323.1, 266 aa)
  adenosine(1518)/adenosine(1519) in 16S rRNA + 4 S-adenosyl-L-methionine = N(6)-dimethyladenosine(1518)/N(6)-dimethyladenosine(1519) in 16S rRNA + 4 S-adenosyl-L-homocysteine + 4 H(+)
- RsmB, 16S rRNA C967 or C1407 C5-methylase, RsmB/RsmF family (COG0144; EC 2.1.1.176): BACSA_RS06295 (WP_013617266.1, 471 aa)
  cytidine(967) in 16S rRNA + S-adenosyl-L-methionine = 5-methylcytidine(967) in 16S rRNA + S-adenosyl-L-homocysteine + H(+)
- RsmD, 16S rRNA G966 N2-methylase RsmD (COG0742; EC 2.1.1.171): BACSA_RS13345 (WP_013618560.1, 177 aa)
  guanosine(966) in 16S rRNA + S-adenosyl-L-methionine = N(2)-methylguanosine(966) in 16S rRNA + S-adenosyl-L-homocysteine + H(+)
- RsmE, 16S rRNA U1498 N3-methylase RsmE (COG1385; EC 2.1.1.193): BACSA_RS01050 (WP_013616276.1, 235 aa)
  uridine(1498) in 16S rRNA + S-adenosyl-L-methionine = N(3)-methyluridine(1498) in 16S rRNA + S-adenosyl-L-homocysteine + H(+)
- RsmG, 16S rRNA G527 N7-methylase RsmG (COG0357; EC 2.1.1.170): BACSA_RS03330 (WP_041584207.1, 208 aa)
  guanosine(527) in 16S rRNA + S-adenosyl-L-methionine = N(7)-methylguanosine(527) in 16S rRNA + S-adenosyl-L-homocysteine
- RmsH, 16S rRNA C1402 N4-methylase RsmH (COG0275; EC 2.1.1.199): BACSA_RS10185 (WP_013618023.1, 305 aa)
  cytidine(1402) in 16S rRNA + S-adenosyl-L-methionine = N(4)-methylcytidine(1402) in 16S rRNA + S-adenosyl-L-homocysteine + H(+)
- RsmI, 16S rRNA C1402 (ribose-2'-O) methylase RsmI (COG0313; EC 2.1.1.198): BACSA_RS08275 (WP_013617660.1, 234 aa), BACSA_RS15530 (WP_013618979.1, 224 aa)
  cytidine(1402) in 16S rRNA + S-adenosyl-L-methionine = 2'-O-methylcytidine(1402) in 16S rRNA + S-adenosyl-L-homocysteine + H(+)
- RimM, 16S rRNA maturation factor RimM (COG0806): BACSA_RS07285 (WP_013617465.1, 171 aa)
- RsuA, 16S rRNA U516 or 23S rRNA U2605 pseudouridylate synthase RsuA (COG1187; EC 5.4.99.19): BACSA_RS09495 (WP_013617891.1, 431 aa)
  uridine(516) in 16S rRNA = pseudouridine(516) in 16S rRNA
- YbeY, 16S rRNA maturation RNase YbeY (COG0319): BACSA_RS12075 (WP_013618375.1, 140 aa)
Not found in this genome: RsmC (COG2813), IMP4 (COG2136), Nop10 (COG2260), Tsr3 (COG2042), GAR1 (COG3277), RlmE (COG0293)
